Organism: Flintibacter hominis. Proteins placed by automatic annotation (unreviewed entries).

Sub-pathway: IMP from hypoxanthine
Step 1 of 1: hypoxanthine phosphoribosyltransferase (EC 2.4.2.8). Genes: hpt (H8S11_04255, A0A8J6J9A7)
  GMP + diphosphate = guanine + 5-phospho-alpha-D-ribose 1-diphosphate [RHEA:25424]
  IMP + diphosphate = hypoxanthine + 5-phospho-alpha-D-ribose 1-diphosphate [RHEA:17973]

Pathway: IMP biosynthesis via salvage pathway (purine metabolism) in Flintibacter hominis.
